Peptidoglycan biosynthesis in Gottschalkia acidurici 9a

Class: Cell wall biogenesis. Proteins placed by automatic annotation (unreviewed entries).

Member: D-alanine--D-alanine ligase (EC 6.3.2.4). Genes: ddl (Curi_c10950, K0AY17), vanG (Curi_c05060, K0AYS9)
  2 D-alanine + ATP = D-alanyl-D-alanine + ADP + phosphate + H(+) [RHEA:11224]
Member: UDP-N-acetylmuramate dehydrogenase (EC 1.3.1.98). Genes: murB (Curi_c20290, K0AZ02)
  UDP-N-acetyl-alpha-D-muramate + NADP(+) = UDP-N-acetyl-3-O-(1-carboxyvinyl)-alpha-D-glucosamine + NADPH + H(+) [RHEA:12248]
Member: glutamate racemase (EC 5.1.1.3). Genes: murI (Curi_c01610, K0AXV1)
  L-glutamate = D-glutamate [RHEA:12813]
Member: UDP-N-acetylmuramoyl-L-alanine--D-glutamate ligase (EC 6.3.2.9). Genes: murD (Curi_c12990, K0B015)
  UDP-N-acetyl-alpha-D-muramoyl-L-alanine + D-glutamate + ATP = UDP-N-acetyl-alpha-D-muramoyl-L-alanyl-D-glutamate + ADP + phosphate + H(+) [RHEA:16429]
Member: UDP-N-acetylglucosamine 1-carboxyvinyltransferase (EC 2.5.1.7). Genes: murA1 (Curi_c02080, K0ATW5), murA2 (Curi_c13020, K0AWX4), murA3 (Curi_c28300, K0B3W7)
  phosphoenolpyruvate + UDP-N-acetyl-alpha-D-glucosamine = UDP-N-acetyl-3-O-(1-carboxyvinyl)-alpha-D-glucosamine + phosphate [RHEA:18681]
Member: UDP-N-acetylmuramate--L-alanine ligase (EC 6.3.2.8). Genes: murC (Curi_c23890, K0B1P7)
  UDP-N-acetyl-alpha-D-muramate + L-alanine + ATP = UDP-N-acetyl-alpha-D-muramoyl-L-alanine + ADP + phosphate + H(+) [RHEA:23372]
Member: UDP-N-acetylmuramoyl-L-alanyl-D-glutamate--2,6-diaminopimelate ligase (EC 6.3.2.13). Genes: murE2 (Curi_c12970, K0AWW5)
  UDP-N-acetyl-alpha-D-muramoyl-L-alanyl-D-glutamate + meso-2,6-diaminopimelate + ATP = UDP-N-acetyl-alpha-D-muramoyl-L-alanyl-gamma-D-glutamyl-meso-2,6-diaminopimelate + ADP + phosphate + H(+) [RHEA:23676]
Member: peptidoglycan glycosyltransferase (EC 2.4.99.28). Genes: rodA1 (Curi_c10720, K0B0B3)
  [GlcNAc-(1->4)-Mur2Ac(oyl-L-Ala-gamma-D-Glu-L-Lys-D-Ala-D-Ala)](n)-di-trans,octa-cis-undecaprenyl diphosphate + beta-D-GlcNAc-(1->4)-Mur2Ac(oyl-L-Ala-gamma-D-Glu-L-Lys-D-Ala-D-Ala)-di-trans,octa-cis-undecaprenyl diphosphate = [GlcNAc-(1->4)-Mur2Ac(oyl-L-Ala-gamma-D-Glu-L-Lys-D-Ala-D-Ala)](n+1)-di-trans,octa-cis-undecaprenyl diphosphate + di-trans,octa-cis-undecaprenyl diphosphate + H(+) [RHEA:23708]
Member: phospho-N-acetylmuramoyl-pentapeptide-transferase (EC 2.7.8.13). Genes: mraY (Curi_c12980, K0AYH1)
  UDP-N-acetyl-alpha-D-muramoyl-L-alanyl-gamma-D-glutamyl-meso-2,6-diaminopimeloyl-D-alanyl-D-alanine + di-trans,octa-cis-undecaprenyl phosphate = di-trans,octa-cis-undecaprenyl diphospho-N-acetyl-alpha-D-muramoyl-L-alanyl-D-glutamyl-meso-2,6-diaminopimeloyl-D-alanyl-D-alanine + UMP [RHEA:28386]
Member: undecaprenyldiphospho-muramoylpentapeptide beta-N-acetylglucosaminyltransferase (EC 2.4.1.227). Genes: murG (Curi_c13010, K0AZV0)
  di-trans,octa-cis-undecaprenyl diphospho-N-acetyl-alpha-D-muramoyl-L-alanyl-D-glutamyl-meso-2,6-diaminopimeloyl-D-alanyl-D-alanine + UDP-N-acetyl-alpha-D-glucosamine = di-trans,octa-cis-undecaprenyl diphospho-[N-acetyl-alpha-D-glucosaminyl-(1->4)]-N-acetyl-alpha-D-muramoyl-L-alanyl-D-glutamyl-meso-2,6-diaminopimeloyl-D-alanyl-D-alanine + UDP + H(+) [RHEA:31227]
Member: lipid II isoglutaminyl synthase (glutamine-hydrolyzing) (EC 6.3.5.13); glutaminase (EC 3.5.1.2). Genes: gatD (Curi_c19470, K0B2W5)
  beta-D-GlcNAc-(1->4)-Mur2Ac(oyl-L-Ala-gamma-D-Glu-L-Lys-D-Ala-D-Ala)-di-trans,octa-cis-undecaprenyl diphosphate + L-glutamine + ATP + H2O = beta-D-GlcNAc-(1->4)-Mur2Ac(oyl-L-Ala-D-isoglutaminyl-L-Lys-D-Ala-D-Ala)-di-trans,octa-cis-undecaprenyl diphosphate + L-glutamate + ADP + phosphate + H(+) [RHEA:57928]
  L-glutamine + H2O = L-glutamate + NH4(+) [RHEA:15889]
Member: lipid II isoglutaminyl synthase (glutamine-hydrolyzing) (EC 6.3.5.13). Genes: murT (Curi_c19480, K0B1J8)
  beta-D-GlcNAc-(1->4)-Mur2Ac(oyl-L-Ala-gamma-D-Glu-L-Lys-D-Ala-D-Ala)-di-trans,octa-cis-undecaprenyl diphosphate + L-glutamine + ATP + H2O = beta-D-GlcNAc-(1->4)-Mur2Ac(oyl-L-Ala-D-isoglutaminyl-L-Lys-D-Ala-D-Ala)-di-trans,octa-cis-undecaprenyl diphosphate + L-glutamate + ADP + phosphate + H(+) [RHEA:57928]
  beta-D-GlcNAc-(1->4)-Mur2Ac(oyl-L-Ala-gamma-D-O-P-Glu-L-Lys-D-Ala-D-Ala)-di-trans,octa-cis-undecaprenyl diphosphate + NH4(+) = beta-D-GlcNAc-(1->4)-Mur2Ac(oyl-L-Ala-D-isoglutaminyl-L-Lys-D-Ala-D-Ala)-di-trans,octa-cis-undecaprenyl diphosphate + phosphate + H(+) [RHEA:57932]
  beta-D-GlcNAc-(1->4)-Mur2Ac(oyl-L-Ala-gamma-D-Glu-L-Lys-D-Ala-D-Ala)-di-trans,octa-cis-undecaprenyl diphosphate + ATP = beta-D-GlcNAc-(1->4)-Mur2Ac(oyl-L-Ala-gamma-D-O-P-Glu-L-Lys-D-Ala-D-Ala)-di-trans,octa-cis-undecaprenyl diphosphate + ADP [RHEA:59488]
Other members. Genes: dacF1 (Curi_c00350, K0AWI0), Curi_c06910 (K0AWZ9), dacB2 (Curi_c14140, K0AYV2), amj (Curi_c13200, K0B111), dacF3 (Curi_c19730, K0B1L2), Curi_c25700 (K0B3U1), Curi_c25810 (K0B4S3)
